Organism: Paenibacillus xylanilyticus. Proteins placed by automatic annotation (unreviewed entries).

Sub-pathway: alpha-ribazole from 5,6-dimethylbenzimidazole
Step 1 of 2: nicotinate-nucleotide--dimethylbenzimidazole phosphoribosyltransferase (EC 2.4.2.21). Genes: cobT (HP552_26260, A0A7Y6C1B2)
  5,6-dimethylbenzimidazole + nicotinate beta-D-ribonucleotide = alpha-ribazole 5'-phosphate + nicotinate + H(+) [RHEA:11196]

Pathway: alpha-ribazole biosynthesis (nucleoside biosynthesis) in Paenibacillus xylanilyticus.
